One subsystem of Gut microbiome atlas model msp_0694, a genome-scale metabolic model of unclassified Parabacteroides (metagenomic species pangenome msp_0694): 23 reactions.
The model file names no subsystems; reactions are grouped by the subsystem or pathway that their identifiers have in BiGG, VMH, KEGG or MetaCyc, so a group may be only a fragment of its pathway.

reaction | equation | compartment | EC | gene rule | PMID
Succinyl-CoA:glycine C-succinyl-transferase(decarboxylating) | CoA + L-2-Amino-acetoacetate → Acetyl-CoA + Glycine | cytosol | 2.3.1.29, 2.3.1.37 | - | -
L-Serine:glyoxylate aminotransferase | Glyoxalate + L-Serine ⇌ Glycine + Hydroxypyruvate | cytosol | 2.6.1.45 | - | -
L-Threonine acetaldehyde-lyase | Glycine + Acetaldehyde → L-Threonine | cytosol | 4.1.2.5 | - | -
L-threonine ammonia-lyase | L-Threonine → NH3 + 2-Oxobutyrate | cytosol | 4.3.1.19 | - | -
L-Cystathionine Lysteine-lyase (deaminating) | H2O + Cystathionine ⇌ NH3 + L-Cysteine + 2-Oxobutyrate | cytosol | 4.4.1.1 | - | -
5,10-Methylenetetrahydrofolate:glycine hydroxymethyltransferase | H2O + Glycine + 5-10-Methylenetetrahydrofolate ⇌ L-Serine + Tetrahydrofolate | cytosol | 2.1.2.1 | - | -
L-serine ammonia-lyase | L-Serine → NH3 + Pyruvate | cytosol | 4.2.1.13, 4.3.1.15, 4.3.1.17, 4.3.1.19 | - | -
L-Serine hydro-lyase (adding indoleglycerol-phosphate) | L-Serine + Indoleglycerol phosphate → H2O + L-Tryptophan + Glyceraldehyde3-phosphate | cytosol | 4.2.1.20 | - | -
CDPdiacylglycerol:L-serine 3-O-phosphatidyltransferase | L-Serine + CDP-diacylglycerol → CMP + H+ + ps_BS | cytosol | 2.7.8.8 | - | -
S-aminomethyldihydrolipoylprotein:(6S)-tetrahydrofolate | Tetrahydrofolate + S-Aminomethyldihydrolipoylprotein ⇌ NH3 + 5-10-Methylenetetrahydrofolate + Dihydrolipolprotein | cytosol | 2.1.2.10 | - | -
dihydrolipoylprotein:NAD+ oxidoreductase | NAD + Dihydrolipolprotein ⇌ NADH + H+ + Lipoylprotein | cytosol | 1.8.1.4 | - | -
glycine:lipoylprotein oxidoreductase (decarboxylating and | Glycine + H+ + Lipoylprotein → CO2 + S-Aminomethyldihydrolipoylprotein | cytosol | 1.4.4.2 | - | -
D-Glycerate:NADP+ 2-oxidoreductase | NADH + H+ + Hydroxypyruvate → NAD + Glycerate | cytosol | 1.1.1.26, 1.1.1.29, 1.1.1.81 | - | -
D-Glycerate:NADP+ 2-oxidoreductase | NADPH + H+ + Hydroxypyruvate → NADP + Glycerate | cytosol | 1.1.1.79, 1.1.1.81 | - | -
ATP:L-aspartate 4-phosphotransferase | ATP + L-Aspartate + H+ ⇌ ADP + 4-Phospho-L-aspartate | cytosol | 2.7.2.4 | - | -
L-Aspartate-4-semialdehyde:NADP+ oxidoreductase (phosphorylating) | NADP + Phosphate + L-Aspartate4-semialdehyde ⇌ NADPH + 4-Phospho-L-aspartate | cytosol | 1.2.1.11 | - | -
L-O-Phosphoserine phosphohydrolase | H2O + phosphoserine → Phosphate + L-Serine + H+ | cytosol | 3.1.3.3 | - | -
L-Threonine:NAD+ oxidoreductase | NADH + H+ + L-2-Amino-acetoacetate → NAD + L-Threonine | cytosol | 1.1.1.103 | - | -
L-Homoserine:NAD+ oxidoreductase | NADH + H+ + L-Aspartate4-semialdehyde → NAD + L-Homoserine | cytosol | 1.1.1.3 | - | -
L-Homoserine:NADP+ oxidoreductase | NADPH + H+ + L-Aspartate4-semialdehyde → NADP + L-Homoserine | cytosol | 1.1.1.3 | - | -
3-Phosphoserine:2-oxoglutarate aminotransferase | 2-Oxoglutarate + phosphoserine ⇌ L-Glutamate + 3-Phosphonooxypyruvate | cytosol | 2.6.1.52 | - | -
3-Phospho-D-glycerate:NAD+ 2-oxidoreductase | NADH + H+ + 3-Phosphonooxypyruvate → NAD + 3-Phosphoglycerate | cytosol | 1.1.1.95 | - | -
L-Allothreonine acetaldehyde-lyase | L-Allothreonine → Glycine + Acetaldehyde | cytosol | 4.1.2.5 | - | -

Subsystem: Glycine, serine and threonine metabolism